A KEGG organism pathway
Organism: Aerococcus viridans (Prokaryotes > Bacteria > Bacilli > Aerococcus)
Genes are placed on KEGG's reference pathway by orthology. The organism may not use every step.

## Reaction sequence 1
Step 1: Chorismate => Anthranilate. Chorismate + Ammonia <=> Anthranilate + Pyruvate + H2O (R00985, EC 4.1.3.27). Catalysed by anthranilate synthase component I: AWM76_08950; anthranilate synthase component II: AWM76_08945. Alternatively: Chorismate + L-Glutamine <=> Anthranilate + Pyruvate + L-Glutamate (R00986, EC 4.1.3.27). Catalysed by anthranilate synthase component I: AWM76_08950; anthranilate synthase component II: AWM76_08945.
Step 2: Anthranilate <=> N-(5-Phospho-D-ribosyl)anthranilate. N-(5-Phospho-D-ribosyl)anthranilate + Diphosphate <=> Anthranilate + 5-Phospho-alpha-D-ribose 1-diphosphate (R01073, EC 2.4.2.18). Catalysed by anthranilate phosphoribosyltransferase: AWM76_08940.
Step 3: N-(5-Phospho-D-ribosyl)anthranilate <=> 1-(2-Carboxyphenylamino)-1-deoxy-D-ribulose 5-phosphate (R03509, EC 5.3.1.24). Catalysed by phosphoribosylanthranilate isomerase: AWM76_08930.
Step 4: 1-(2-Carboxyphenylamino)-1-deoxy-D-ribulose 5-phosphate <=> Indoleglycerol phosphate. 1-(2-Carboxyphenylamino)-1-deoxy-D-ribulose 5-phosphate <=> Indoleglycerol phosphate + CO2 + H2O (R03508, EC 4.1.1.48). Catalysed by indole-3-glycerol phosphate synthase: AWM76_08935.
Step 5: Indoleglycerol phosphate <=> L-Tryptophan. L-Serine + Indoleglycerol phosphate <=> L-Tryptophan + D-Glyceraldehyde 3-phosphate + H2O (R02722, EC 4.2.1.20). Catalysed by tryptophan synthase alpha chain: AWM76_08920; tryptophan synthase beta chain: AWM76_08925.

## Reaction sequence 2 (genes listed for only part of it)
Step 1: Phosphoenolpyruvate + D-Erythrose 4-phosphate => 2-Dehydro-3-deoxy-D-arabino-heptonate 7-phosphate. Phosphoenolpyruvate + D-Erythrose 4-phosphate + H2O <=> 2-Dehydro-3-deoxy-D-arabino-heptonate 7-phosphate + Orthophosphate (R01826, EC 2.5.1.54). Catalysed by 3-deoxy-7-phosphoheptulonate synthase: AWM76_02840; 3-deoxy-7-phosphoheptulonate synthase: AWM76_06570.
Step 2: 2-Dehydro-3-deoxy-D-arabino-heptonate 7-phosphate => 3-Dehydroquinate. 2-Dehydro-3-deoxy-D-arabino-heptonate 7-phosphate <=> 3-Dehydroquinate + Orthophosphate (R03083, EC 4.2.3.4). Catalysed by 3-dehydroquinate synthase: AWM76_06565.
Step 3: 3-Dehydroquinate <=> 3-Dehydroshikimate. 3-Dehydroquinate <=> 3-Dehydroshikimate + H2O (R03084, EC 4.2.1.10). Catalysed by 3-dehydroquinate dehydratase I: AWM76_02125.
Step 4: 3-Dehydroshikimate <=> Shikimate. Reaction R02413. No gene is listed for this step.
Step 5: Shikimate => Shikimate 3-phosphate. ATP + Shikimate <=> ADP + Shikimate 3-phosphate (R02412, EC 2.7.1.71). Catalysed by shikimate kinase: AWM76_03810.
Step 6: Shikimate 3-phosphate <=> 5-O-(1-Carboxyvinyl)-3-phosphoshikimate. Phosphoenolpyruvate + Shikimate 3-phosphate <=> Orthophosphate + 5-O-(1-Carboxyvinyl)-3-phosphoshikimate (R03460, EC 2.5.1.19). Catalysed by 3-phosphoshikimate 1-carboxyvinyltransferase: AWM76_03805.
Step 7: 5-O-(1-Carboxyvinyl)-3-phosphoshikimate => Chorismate. 5-O-(1-Carboxyvinyl)-3-phosphoshikimate <=> Chorismate + Orthophosphate (R01714, EC 4.2.3.5). Catalysed by chorismate synthase: AWM76_03800.

## Reaction sequence 3
Step 1: Chorismate <=> Prephenate (R01715, EC 5.4.99.5). Catalysed by chorismate mutase: AWM76_05380.
Step 2: Prephenate => Phenylpyruvate. Prephenate <=> Phenylpyruvate + H2O + CO2 (R01373, EC 4.2.1.51). Catalysed by prephenate dehydratase: AWM76_09655.
Step 3: Phenylpyruvate <=> L-Phenylalanine. L-Phenylalanine + 2-Oxoglutarate <=> Phenylpyruvate + L-Glutamate (R00694, EC 2.6.1.9). Catalysed by histidinol-phosphate aminotransferase: AWM76_02400.

## Reaction sequence 4
Step 1: Chorismate <=> Prephenate. Reaction R01715 (AWM76_05380), as in step 1 of reaction sequence 3.
Step 2: Prephenate <=> 3-(4-Hydroxyphenyl)pyruvate. Prephenate + NAD+ <=> 3-(4-Hydroxyphenyl)pyruvate + CO2 + NADH + H+ (R01728, EC 1.3.1.12). Catalysed by prephenate dehydrogenase: AWM76_02645.
Step 3: 3-(4-Hydroxyphenyl)pyruvate <=> L-Tyrosine. L-Tyrosine + 2-Oxoglutarate <=> 3-(4-Hydroxyphenyl)pyruvate + L-Glutamate (R00734, EC 2.6.1.9). Catalysed by histidinol-phosphate aminotransferase: AWM76_02400.

## Further reactions
* L-Arogenate => L-Phenylalanine. L-Arogenate <=> L-Phenylalanine + H2O + CO2 (R00691, EC 4.2.1.51). Catalysed by prephenate dehydratase: AWM76_09655.
* Indoleglycerol phosphate <=> Indole. Indoleglycerol phosphate <=> Indole + D-Glyceraldehyde 3-phosphate (R02340, EC 4.2.1.20). Catalysed by tryptophan synthase alpha chain: AWM76_08920; tryptophan synthase beta chain: AWM76_08925.
* Indole => L-Tryptophan. L-Serine + Indole <=> L-Tryptophan + H2O (R00674, EC 4.2.1.20). Catalysed by tryptophan synthase alpha chain: AWM76_08920; tryptophan synthase beta chain: AWM76_08925.

The pathway described above: Phenylalanine, tyrosine and tryptophan biosynthesis - Aerococcus viridans
KEGG pathway avs00400
Class: Metabolism > Amino acid metabolism

## Modules complete in this genome
* Tryptophan biosynthesis, chorismate => tryptophan (M00023)
